A KEGG organism pathway
Organism: Sulfurimonas sediminis (Prokaryotes > Bacteria > Campylobacterota > Sulfurimonas)
The steps and any description are KEGG's general ones. This genome's genes are matched to them by orthology.

## Genes
FJR45_07680: 5-formyltetrahydrofolate cyclo-ligase [K01934; EC 6.3.3.2]
FJR45_07505: serine hydroxymethyltransferase [K00600; EC 2.1.2.1]
metH (FJR45_11975): methionine synthase [K00548; EC 2.1.1.13]

Name of this pathway: Folate transport and metabolism - Sulfurimonas sediminis
KEGG pathway ssei04981
Class: Organismal Systems > Digestive system
